L-homocysteine biosynthesis in Aneurinibacillus danicus

Class: Amino-acid biosynthesis. Proteins placed by automatic annotation (unreviewed entries).

Sub-pathway: L-homocysteine from S-adenosyl-L-homocysteine
Step 1 of 1: adenosylhomocysteinase (EC 3.13.2.1). Genes: ahcY (ADA01nite_02080, A0A511V478)
  S-adenosyl-L-homocysteine + H2O = L-homocysteine + adenosine [RHEA:21708]
